Lipoprotein biosynthesis (signal peptide cleavage) in Cellulomonas persica

Class: Protein modification. Proteins placed by automatic annotation (unreviewed entries).

Other members. Genes: lspA (CPE01_28680, A0A510V203)
